Polyprenyl Metabolism in Cryobacterium psychrotolerans CGMCC 1 5382
Subsystem of EMBL GEMs Cryobacterium psychrotolerans CGMCC 1 5382, a genome-scale metabolic model of Cryobacterium psychrotolerans CGMCC 1 5382. It holds 5 reactions and 2 genes.
The model file names no subsystems; reactions are grouped by the subsystem or pathway that their identifiers have in BiGG, VMH, KEGG or MetaCyc, so a group may be only a fragment of its pathway.

1. DCPDPS
   Farnesyl diphosphate + 7 Isopentenyl diphosphate => 7 Diphosphate + (E,E,E,E,E,E,E,Z,Z) Decaprenyl diphosphate  (cytosol)

2. UDPDPS2
   Isopentenyl diphosphate + (E,E,E,E,E,E,E,Z,Z) Decaprenyl diphosphate => Diphosphate + Undecaprenyl diphosphate  (cytosol)
   Genes: WP_092324543.1

3. Decaprenyl synthase, EC 2.5.1.91
   Farnesyl diphosphate + 7 Isopentenyl diphosphate => 7 Diphosphate + All trans Decaprenyl diphosphate  (cytosol)

4. Undecaprenyl-diphosphate synthase
   Isopentenyl diphosphate + All trans Decaprenyl diphosphate => Diphosphate + Undecaprenyl diphosphate  (cytosol)
   Genes: WP_092324543.1

5. 2C-methyl-D-erythritol 2,4 cyclodiphosphate dehydratase
   2-C-methyl-D-erythritol 2,4-cyclodiphosphate + H+ => 1-hydroxy-2-methyl-2-(E)-butenyl 4-diphosphate + H2O  (cytosol)
   Genes: WP_092321594.1

Genes: WP_092321594.1, WP_092324543.1